Mismatch repair - Frateuria edaphi
KEGG pathway fed03430
Organism: Frateuria edaphi (Prokaryotes > Bacteria > other Gammaproteobacteria > Frateuria)
Genes are placed on KEGG's reference pathway by orthology. The organism may not use every step.
Class: Genetic Information Processing > Replication and repair

[Genes]
  mutS (LQ772_12065): DNA mismatch repair protein MutS [K03555]
  mutL (LQ772_10445): DNA mismatch repair endonuclease MutL [K03572]
  LQ772_14730: ATP-dependent DNA helicase [K03657; EC 5.6.2.4]
  sbcB (LQ772_08910): exodeoxyribonuclease I [K01141; EC 3.1.11.1]
  xseA (LQ772_06460): exodeoxyribonuclease VII large subunit [K03601; EC 3.1.11.6]
  LQ772_12800: exodeoxyribonuclease VII small subunit [K03602; EC 3.1.11.6]
  LQ772_08795: DHHA1 domain-containing protein [K07462; EC 3.1.-.-]
  ssb (LQ772_02215): single-stranded DNA-binding protein [K03111]
  dnaE (LQ772_12775): DNA polymerase III subunit alpha [K02337; EC 2.7.7.7]
  dnaN (LQ772_16835): DNA polymerase III subunit beta [K02338; EC 2.7.7.7]
  dnaX (LQ772_10095): DNA polymerase III subunit gamma/tau [K02343; EC 2.7.7.7]
  holA (LQ772_05095): DNA polymerase III subunit delta [K02340; EC 2.7.7.7]
  holB (LQ772_09985): DNA polymerase III subunit delta' [K02341; EC 2.7.7.7]
  dnaQ (LQ772_09210): DNA polymerase III subunit epsilon [K02342; EC 2.7.7.7]
  LQ772_02495: DNA polymerase III subunit chi [K02339; EC 2.7.7.7]
  ligA (LQ772_08940): NAD-dependent DNA ligase LigA [K01972; EC 6.5.1.2]
  ligB (LQ772_15080): NAD-dependent DNA ligase LigB [K01972; EC 6.5.1.2]
  LQ772_12675: hypothetical protein [K06223; EC 2.1.1.72]
